Organism: Populus trichocarpa
Source: MapMan bin assignment (PLAZA 5.0)

Genes assigned to this bin (1):
- rps14 (ribosomal protein S14)

MapMan bin: Protein biosynthesis > organelle machinery > plastidial ribosome > small ribosomal subunit proteome > component psRPS14
Identifier: 17.7.2.2.14
Parent bin: Protein biosynthesis > organelle machinery > plastidial ribosome > small ribosomal subunit proteome
